Path2Models BMID000000141011: Glycerolipid metabolism
Organism: Nasonia vitripennis
14 reactions and 23 genes.
The model assigns no subsystems; reactions are grouped by the KEGG pathway of their KEGG reaction, so a group may be only a fragment of its pathway. Arrows are two-way because the pipeline did not curate directions.

1. ATP:(R)-glycerate 3-phosphotransferase (MNXR2756_i), EC 2.7.1.31
   H(+) + 3-phospho-D-glycerate + ADP <-> D-glycerate + ATP  (intracellular)
   Genes: LOC100124224

2. D-Glyceraldehyde:NAD+ oxidoreductase (MNXR2740_i), EC 1.2.1.3
   H2O + D-glyceraldehyde + NAD(+) <-> 2 H(+) + NADH(2-) + D-glycerate  (intracellular)
   Genes: LOC100119754 or Aldh or Aldh7A1

3. Glycerol:NAD+ oxidoreductase (MNXR641_i), EC 1.1.1.1, 1.1.1.2, 1.1.1.21, 1.1.1.6, 1.1.1.72
   H(+) + NADH(2-) + D-glyceraldehyde <-> NAD(+) + alditol  (intracellular)
   Genes: LOC100120500 or LOC100120526

4. ATP:glycerol 3-phosphotransferase (MNXR2771_i), EC 2.7.1.30
   H(+) + sn-glycerol 3-phosphate(2-) + ADP <-> ATP + alditol  (intracellular)
   Genes: LOC100119344 or Gk2

5. Glycerol:NADP+ oxidoreductase (MNXR642_i), EC 1.1.1.1, 1.1.1.2, 1.1.1.21, 1.1.1.72
   H(+) + D-glyceraldehyde + NADPH <-> NADP(+) + alditol  (intracellular)
   Genes: LOC100120500 or LOC100120526

6. sn-glycerol-3-phosphate phosphohydrolase (MNXR2452_i), EC 3.1.3.21
   H2O + sn-glycerol 3-phosphate(2-) <-> alditol + phosphate  (intracellular)
   Genes: LOC100119344 or Gk2

7. acyl-CoA:1,2-diacyl-sn-glycerol O-acyltransferase (MNXR5828_i), EC 2.3.1.20
   CoA + a triacylglycerol <-> acyl-CoA + 1,2-diacyl-sn-glycerol  (intracellular)
   Genes: mdy

8. 1,2-diacyl-sn-glycerol 3-phosphate phosphohydrolase (MNXR4097_i), EC 3.1.3.4, 3.1.3.81
   1,2-diacyl-sn-glycerol + phosphate <-> a 1,2-diacylglycerol-3-phosphate + H2O  (intracellular)
   Genes: Lpin or wun or rdgA or LOC100120935 or Dgkepsilon or LOC100121318

9. acyl-CoA:1-acyl-sn-glycerol-3-phosphate 2-O-acyltransferase (MNXR7806_i), EC 2.3.1.51
   a 1,2-diacylglycerol-3-phosphate + CoA <-> 1-acyl-sn-glycerol 3-phosphate + acyl-CoA  (intracellular)
   Genes: LOC100118141 or LOC100119330 or Agpat2 or LOC100123561

10. ATP:acylglycerol 3-phosphotransferase (MNXR56149_i), EC 2.7.1.94
   H(+) + 1-acyl-sn-glycerol 3-phosphate + ADP <-> a monoacylglycerol + ATP  (intracellular)
   Genes: Mulk

11. acyl-CoA:sn-glycerol-3-phosphate 1-O-acyltransferase (MNXR6027_i), EC 2.3.1.15
   CoA + 1-acyl-sn-glycerol 3-phosphate <-> acyl-CoA + sn-glycerol 3-phosphate(2-)  (intracellular)
   Genes: mino or Gpat4

12. ATP:1,2-diacylglycerol 3-phosphotransferase (MNXR1417_i), EC 2.7.1.107
   H(+) + a 1,2-diacylglycerol-3-phosphate + ADP <-> ATP + 1,2-diacyl-sn-glycerol  (intracellular)
   Genes: rdgA or LOC100120935 or Dgkepsilon or LOC100121318 or Lpin or wun

13. triacylglycerol acylhydrolase (MNXR32817_i), EC 3.1.1.3, 3.1.1.34, 3.1.1.79
   H2O + a triacylglycerol <-> H(+) + 1,2-diacyl-sn-glycerol + fatty acid anion  (intracellular)
   Genes: mdy

14. ATP:glycerone phosphotransferase (MNXR1537_i), EC 2.7.1.29
   H(+) + ADP + glycerone phosphate <-> ATP + glycerone  (intracellular)
   Genes: LOC100123547

Genes: LOC100124224, mdy, Lpin, wun, rdgA, LOC100120935, Dgkepsilon, LOC100121318, LOC100118141, LOC100119330, Agpat2, LOC100123561, Mulk, mino, Gpat4, LOC100123547, LOC100119344, Gk2, LOC100120500, LOC100120526, LOC100119754, Aldh, Aldh7A1